MapMan bin: Protein biosynthesis > ribosome biogenesis > rRNA biosynthesis > rRNA transcription > rDNA transcriptional regulator (NOF1)
Species: Panicum hallii
Database: MapMan bin assignment (PLAZA 5.0)
Identifier: 17.1.1.1.2
Parent bin: Protein biosynthesis > ribosome biogenesis > rRNA biosynthesis > rRNA transcription

Genes assigned to this bin (1):
- Pahal.2G010800
